Lyases: carbon-carbon lyases (EC 4.1) in the metabolic network rhea_BACAN of Bacillus anthracis

- oxaloacetate decarboxylase: CO2 + pyruvate <=> H(+) + oxaloacetate [generic compartment 1]. Genes: BAS3122. EC 4.1.1.112, 4.1.3.17
- phosphoenolpyruvate carboxykinase (ATP): ADP + CO2 + phosphoenolpyruvate <=> ATP + oxaloacetate [generic compartment 1]. Genes: BAS4661. EC 4.1.1.49
- uroporphyrinogen decarboxylase: 4 CO2 + coproporphyrinogen III <=> 4 H(+) + uroporphyrinogen III [generic compartment 1]. Genes: BAS0999. EC 4.1.1.37
- 4-hydroxy-4-methyl-2-oxoglutarate aldolase: (R)-4-hydroxy-4-methyl-2-oxoglutarate <=> 2 pyruvate [generic compartment 1]. Genes: BAS3122. EC 4.1.3.17
- phosphomethylpyrimidine synthase: 5'-deoxyadenosine + 4-amino-2-methyl-5-(phosphooxymethyl)pyrimidine + 3 H(+) + formate + CO + L-methionine <=> 5-amino-1-(5-phospho-beta-D-ribosyl)imidazole + S-adenosyl-L-methionine [generic compartment 1]. Genes: BAS5076. EC 4.1.99.17
- indole-3-glycerol-phosphate synthase: CO2 + (1S,2R)-1-C-(indol-3-yl)glycerol 3-phosphate + H2O <=> 1-(2-carboxyphenylamino)-1-deoxy-D-ribulose 5-phosphate + H(+) [generic compartment 1]. Genes: BAS1159. EC 4.1.1.48
- 3,4-dihydroxy-2-butanone-4-phosphate synthase: D-ribulose 5-phosphate <=> H(+) + (2S)-2-hydroxy-3-oxobutyl phosphate + formate [generic compartment 1]. Genes: BAS4020. EC 4.1.99.12
- phosphatidylserine decarboxylase: a 1,2-diacyl-sn-glycero-3-phospho-L-serine <=> a 1,2-diacyl-sn-glycero-3-phosphoethanolamine + CO2 [generic compartment 1]. Genes: BAS4235. EC 4.1.1.65
- orotidine-5'-phosphate decarboxylase: orotidine 5'-phosphate + H(+) <=> UMP + CO2 [generic compartment 1]. Genes: BAS3734. EC 4.1.1.23
- deoxyribose-phosphate aldolase: D-glyceraldehyde 3-phosphate + acetaldehyde <=> 2-deoxy-D-ribose 5-phosphate [generic compartment 1]. Genes: BAS1754. EC 4.1.2.4
- adenosylmethionine decarboxylase: S-adenosyl 3-(methylsulfanyl)propylamine + CO2 <=> S-adenosyl-L-methionine + H(+) [generic compartment 1]. Genes: BAS4477 or BAS5061. EC 4.1.1.50
- aspartate 1-decarboxylase: L-aspartate + H(+) <=> CO2 + beta-alanine [generic compartment 1]. Genes: BAS1451. EC 4.1.1.11
- arginine decarboxylase: CO2 + agmatine <=> H(+) + L-arginine [generic compartment 1]. Genes: BAS3874. EC 4.1.1.19
